Pathway: Histidine metabolism - Dyella telluris
KEGG pathway dtl00340
Organism: Dyella telluris (Prokaryotes > Bacteria > other Gammaproteobacteria > Dyella)
The steps and any description are KEGG's general ones. This genome's genes are matched to them by orthology.
Class: Metabolism > Amino acid metabolism

## Histidine biosynthesis, PRPP => histidine (module M00026, complete in this genome)
1. 5-Phospho-alpha-D-ribose 1-diphosphate <=> 1-(5-Phospho-D-ribosyl)-ATP. 1-(5-Phospho-D-ribosyl)-ATP + Diphosphate <=> ATP + 5-Phospho-alpha-D-ribose 1-diphosphate (R01071, EC 2.4.2.17). Catalysed by ATP phosphoribosyltransferase: H8F01_01205.
2. 1-(5-Phospho-D-ribosyl)-ATP => Phosphoribosyl-AMP. 1-(5-Phospho-D-ribosyl)-ATP + H2O <=> Phosphoribosyl-AMP + Diphosphate (R04035, EC 3.6.1.31). Catalysed by phosphoribosyl-AMP cyclohydrolase / phosphoribosyl-ATP pyrophosphohydrolase: H8F01_01170.
3. Phosphoribosyl-AMP => 5-(5-Phospho-D-ribosylaminoformimino)-1-(5-phosphoribosyl)-imidazole-4-carboxamide. Phosphoribosyl-AMP + H2O <=> 5-(5-Phospho-D-ribosylaminoformimino)-1-(5-phosphoribosyl)-imidazole-4-carboxamide (R04037, EC 3.5.4.19). Catalysed by phosphoribosyl-AMP cyclohydrolase / phosphoribosyl-ATP pyrophosphohydrolase: H8F01_01170.
4. 5-(5-Phospho-D-ribosylaminoformimino)-1-(5-phosphoribosyl)-imidazole-4-carboxamide <=> N-(5'-Phospho-D-1'-ribulosylformimino)-5-amino-1-(5''-phospho-D-ribosyl)-4-imidazolecarboxamide (R04640, EC 5.3.1.16). Catalysed by phosphoribosylformimino-5-aminoimidazole carboxamide ribotide isomerase: hisA (H8F01_01180).
5. N-(5'-Phospho-D-1'-ribulosylformimino)-5-amino-1-(5''-phospho-D-ribosyl)-4-imidazolecarboxamide => D-erythro-1-(Imidazol-4-yl)glycerol 3-phosphate. N-(5'-Phospho-D-1'-ribulosylformimino)-5-amino-1-(5''-phospho-D-ribosyl)-4-imidazolecarboxamide + L-Glutamine <=> D-erythro-1-(Imidazol-4-yl)glycerol 3-phosphate + 1-(5'-Phosphoribosyl)-5-amino-4-imidazolecarboxamide + L-Glutamate (R04558, EC 4.3.2.10). Catalysed by imidazole glycerol-phosphate synthase subunit HisF: hisF (H8F01_01175); imidazole glycerol-phosphate synthase subunit HisH: hisH (H8F01_01185).
6. D-erythro-1-(Imidazol-4-yl)glycerol 3-phosphate => 3-(Imidazol-4-yl)-2-oxopropyl phosphate. D-erythro-1-(Imidazol-4-yl)glycerol 3-phosphate <=> 3-(Imidazol-4-yl)-2-oxopropyl phosphate + H2O (R03457, EC 4.2.1.19). Catalysed by imidazoleglycerol-phosphate dehydratase / histidinol-phosphatase: hisB (H8F01_01190).
7. 3-(Imidazol-4-yl)-2-oxopropyl phosphate <=> L-Histidinol phosphate. L-Histidinol phosphate + 2-Oxoglutarate <=> 3-(Imidazol-4-yl)-2-oxopropyl phosphate + L-Glutamate (R03243, EC 2.6.1.9). Catalysed by histidinol-phosphate aminotransferase: hisC (H8F01_01195).
8. L-Histidinol phosphate => L-Histidinol. L-Histidinol phosphate + H2O <=> L-Histidinol + Orthophosphate (R03013, EC 3.1.3.15). Catalysed by imidazoleglycerol-phosphate dehydratase / histidinol-phosphatase: hisB; histidinol-phosphatase: H8F01_14580.
9. L-Histidinol => L-Histidinal. L-Histidinol + NAD+ <=> L-Histidinal + NADH + H+ (R03012, EC 1.1.1.23). Catalysed by histidinol dehydrogenase: hisD (H8F01_01200).
10. L-Histidinal => L-Histidine. L-Histidinal + H2O + NAD+ <=> L-Histidine + NADH + H+ (R01163, EC 1.1.1.23). Catalysed by histidinol dehydrogenase: hisD.

## Histidine degradation, histidine => N-formiminoglutamate => glutamate (module M00045, complete in this genome)
1. L-Histidine => Urocanate. L-Histidine <=> Urocanate + Ammonia (R01168, EC 4.3.1.3). Catalysed by histidine ammonia-lyase: H8F01_01230.
2. Urocanate => 4-Imidazolone-5-propanoate. 4-Imidazolone-5-propanoate <=> Urocanate + H2O (R02914, EC 4.2.1.49). Catalysed by urocanate hydratase: hutU (H8F01_01485).
3. 4-Imidazolone-5-propanoate => N-Formimino-L-glutamate. 4-Imidazolone-5-propanoate + H2O <=> N-Formimino-L-glutamate (R02288, EC 3.5.2.7). Catalysed by imidazolonepropionase: H8F01_01590.
4. N-Formimino-L-glutamate => N-Formyl-L-glutamate. N-Formimino-L-glutamate + H2O <=> N-Formyl-L-glutamate + Ammonia (R02286, EC 3.5.3.13). Catalysed by formimidoylglutamate deiminase: H8F01_01575.
5. N-Formyl-L-glutamate => L-Glutamate. N-Formyl-L-glutamate + H2O <=> Formate + L-Glutamate (R00525, EC 3.5.1.68). Catalysed by N-formylglutamate deformylase: hutG (H8F01_15790).

## Further reactions
* L-Glutamate + L-Cysteine => gamma-L-Glutamyl-L-cysteine. ATP + L-Glutamate + L-Cysteine <=> ADP + Orthophosphate + gamma-L-Glutamyl-L-cysteine (R00894, EC 6.3.2.2). Catalysed by glutamate---cysteine ligase: H8F01_12090.
* L-Histidine => Hercynine. L-Histidine + 3 S-Adenosyl-L-methionine + H+ <=> Hercynine + 3 S-Adenosyl-L-homocysteine (R01169, EC 2.1.1.44). Catalysed by L-histidine Nalpha-methyltransferase: egtD (H8F01_02555).
* Imidazole-4-acetaldehyde => Imidazole-4-acetate. Imidazole-4-acetaldehyde + NAD+ + H2O <=> Imidazole-4-acetate + NADH + H+ (R04065, EC 1.2.1.3). Catalysed by aldehyde dehydrogenase (NAD+): H8F01_02015.

## Modules complete in this genome
* Histidine biosynthesis, PRPP => histidine (M00026)
* Histidine degradation, histidine => N-formiminoglutamate => glutamate (M00045)
